Organism: Lactuca sativa
Source: MapMan bin assignment (PLAZA 5.0)

Genes assigned to this bin (2):
- Lsat_1_v5_gn_4_170261
- Lsat_1_v5_gn_9_4400

MapMan bin: Protein homeostasis > ubiquitin-proteasome system > ubiquitin-fold protein conjugation > Cullin-based ubiquitylation complexes > SKP1-CUL1-FBX (SCF) E3 ubiquitin ligase complexes > F-BOX substrate adaptor activities > substrate adaptor (EDL)
Identifier: 19.2.2.8.1.4.2
Parent bin: Protein homeostasis > ubiquitin-proteasome system > ubiquitin-fold protein conjugation > Cullin-based ubiquitylation complexes > SKP1-CUL1-FBX (SCF) E3 ubiquitin ligase complexes > F-BOX substrate adaptor activities
